Glyoxylate cycle in Paraburkholderia solisilvae

Class: Carbohydrate metabolism. Proteins placed by automatic annotation (unreviewed entries).

Sub-pathway: (S)-malate from isocitrate
Step 2 of 2: malate synthase (EC 2.3.3.9). Genes: glcB (LMG29739_03665, A0A6J5E8G2)
  glyoxylate + acetyl-CoA + H2O = (S)-malate + CoA + H(+) [RHEA:18181]
